UMP biosynthesis via salvage pathway in Micromonospora phaseoli

Class: Pyrimidine metabolism. Proteins placed by automatic annotation (unreviewed entries).

Sub-pathway: UMP from uracil
Step 1 of 1: uracil phosphoribosyltransferase (EC 2.4.2.9). Genes: SAMN05443287_105201 (A0A1H6ZMW1)
  UMP + diphosphate = 5-phospho-alpha-D-ribose 1-diphosphate + uracil [RHEA:13017]
